Os06g0716700
Organism: Oryza sativa Japonica Group

Receptors in cell-cell communication lists:
1. C7J409: listed by PlantPhoneDB; from orthologs
2. Os01g0364100: listed by PlantPhoneDB; from orthologs
3. Os02g0111600: listed by PlantPhoneDB; from orthologs
4. Os02g0807800: listed by PlantPhoneDB; from orthologs
5. Os03g0225700: listed by PlantPhoneDB; from orthologs
6. Os06g0170100: listed by PlantPhoneDB; from orthologs
7. Os06g0705200: listed by PlantPhoneDB; from orthologs
8. Os09g0561600: listed by PlantPhoneDB; from orthologs
9. Os09g0562600: listed by PlantPhoneDB; from orthologs
10. Q0DJ78: listed by PlantPhoneDB; from orthologs
11. Q0J111: listed by PlantPhoneDB; from orthologs
12. Q0J4N7: listed by PlantPhoneDB; from orthologs
13. Q0J9H6: listed by PlantPhoneDB; from orthologs
14. Q5VSC1: listed by PlantPhoneDB; from orthologs
15. Q5W6V9: listed by PlantPhoneDB; from orthologs
16. Q5Z8A9: listed by PlantPhoneDB; from orthologs
17. Q5Z8U0: listed by PlantPhoneDB; from orthologs
18. Q653C0: listed by PlantPhoneDB; from orthologs
19. Q653D0: listed by PlantPhoneDB; from orthologs
20. Q653D1: listed by PlantPhoneDB; from orthologs
21. Q6K1S9: listed by PlantPhoneDB; from orthologs
22. Q6K4J3: listed by PlantPhoneDB; from orthologs
23. Q6Z8Y6: listed by PlantPhoneDB; from orthologs
24. Q6ZK05: listed by PlantPhoneDB; from orthologs
25. Q6ZK06: listed by PlantPhoneDB; from orthologs
26. Q7XKV8: listed by PlantPhoneDB; from orthologs
27. Q7XMP2: listed by PlantPhoneDB; from orthologs
28. Q84SY9: listed by PlantPhoneDB; from orthologs